Protein homeostasis > autophagy > phagophore expansion > membrane shuttling > ATG9-2-18 membrane-recruiting complex > component ATG2
Magnolia biondii, MapMan bin assignment (PLAZA 5.0)

Identifier: 19.3.3.5.1.2
Parent bin: Protein homeostasis > autophagy > phagophore expansion > membrane shuttling > ATG9-2-18 membrane-recruiting complex

Genes assigned to this bin (3):
- MBI11_g39905_MAGBIO
- MBI18_g07589_MAGBIO
- MBI02_g17325_MAGBIO
